Protein translocation > mitochondrion > inner mitochondrion membrane TIM22 insertion system > component Tim13
Phyllostachys edulis, MapMan bin assignment (PLAZA 5.0)

Identifier: 23.2.4.5
Parent bin: Protein translocation > mitochondrion > inner mitochondrion membrane TIM22 insertion system

Genes assigned to this bin (1):
- PH02Gene00621
